One subsystem of EMBL GEMs Ensifer adhaerens Casida A, a genome-scale metabolic model of Ensifer adhaerens Casida A: 24 reactions and 29 genes.
The model file names no subsystems; reactions are grouped by the subsystem or pathway that their identifiers have in BiGG, VMH, KEGG or MetaCyc, so a group may be only a fragment of its pathway.

1. Adenylosuccinate synthase, EC 6.3.4.4
   L-Aspartate + GTP + IMP -> N6-(1,2-Dicarboxyethyl)-AMP + GDP + 2 H+ + Phosphate  (cytosol)
   Genes: FA04_RS14475 [WP_034806437_1]

2. Adenylsuccinate lyase, EC 4.3.2.2
   N6-(1,2-Dicarboxyethyl)-AMP <-> AMP + Fumarate  (cytosol)
   Genes: purB [WP_034794401_1]

3. Adenylosuccinate lyase, EC 4.3.2.2
   (S)-2-[5-Amino-1-(5-phospho-D-ribosyl)imidazole-4-carboxamido]succinate <-> 5-Amino-1-(5-Phospho-D-ribosyl)imidazole-4-carboxamide + Fumarate  (cytosol)
   Genes: purB [WP_034794401_1]

4. Phosphoribosylaminoimidazolecarboxamide formyltransferase, EC 2.1.2.3
   10-Formyltetrahydrofolate + 5-Amino-1-(5-Phospho-D-ribosyl)imidazole-4-carboxamide <-> 5-Formamido-1-(5-phospho-D-ribosyl)imidazole-4-carboxamide + 5,6,7,8-Tetrahydrofolate  (cytosol)
   Genes: purH [WP_034800161_1]

5. IMP cyclohydrolase, EC 3.5.4.10
   H2O + IMP <-> 5-Formamido-1-(5-phospho-D-ribosyl)imidazole-4-carboxamide  (cytosol)
   Genes: purH [WP_034800161_1]

6. Phosphoribosylglycinamide formyltransferase, EC 2.1.2.2
   10-Formyltetrahydrofolate + N1-(5-Phospho-D-ribosyl)glycinamide <-> N2-Formyl-N1-(5-phospho-D-ribosyl)glycinamide + H+ + 5,6,7,8-Tetrahydrofolate  (cytosol)
   Genes: FA04_RS08945 [WP_034788182_1] or purN [WP_034803831_1] or FA04_RS12730 [WP_082566324_1]

7. Phosphoribosylformylglycinamidine synthase, EC 6.3.5.3
   ATP + N2-Formyl-N1-(5-phospho-D-ribosyl)glycinamide + L-Glutamine + H2O -> ADP + 2-(Formamido)-N1-(5-phospho-D-ribosyl)acetamidine + L-Glutamate + H+ + Phosphate  (cytosol)
   Genes: purQ [WP_034794430_1] or purL [WP_034794444_1]

8. Phosphoribosylaminoimidazole synthase, EC 6.3.3.1
   ATP + 2-(Formamido)-N1-(5-phospho-D-ribosyl)acetamidine -> ADP + 5-amino-1-(5-phospho-D-ribosyl)imidazole + 2 H+ + Phosphate  (cytosol)
   Genes: purM [WP_034803829_1]

9. Phosphoribosylaminoimidazole carboxylase, EC 6.3.4.18
   5-amino-1-(5-phospho-D-ribosyl)imidazole + ATP + Bicarbonate -> 5-phosphoribosyl-5-carboxyaminoimidazole + ADP + H+ + Phosphate  (cytosol)
   Genes: FA04_RS15125 [WP_034806121_1]

10. Phosphoribosylaminoimidazole carboxylase (mutase rxn), EC 5.4.99.18
   5-amino-1-(5-phospho-D-ribosyl)imidazole-4-carboxylate <-> 5-phosphoribosyl-5-carboxyaminoimidazole  (cytosol)
   Genes: purE [WP_034806641_1]

11. Aspartate carbamoyltransferase, EC 2.1.3.2
   L-Aspartate + Carbamoyl phosphate -> N-Carbamoyl-L-aspartate + H+ + Phosphate  (cytosol)
   Genes: FA04_RS05230 [WP_034795379_1]

12. Dihydroorotase, EC 3.5.2.3
   (S)-Dihydroorotate + H2O <-> N-Carbamoyl-L-aspartate + H+  (cytosol)
   Genes: FA04_RS20075 [WP_034787575_1] or FA04_RS11380 [WP_034792147_1] or FA04_RS05225 [WP_034795376_1] or pyrC [WP_034797236_1]

13. CTP synthase (glutamine), EC 6.3.4.2
   ATP + L-Glutamine + H2O + UTP -> ADP + CTP + L-Glutamate + 2 H+ + Phosphate  (cytosol)
   Genes: FA04_RS05980 [WP_082572995_1]

14. Dihydoorotic acid dehydrogenase (quinone8)
   (S)-Dihydroorotate + Ubiquinone-8 -> Orotate + Ubiquinol-8  (cytosol)
   Genes: FA04_RS00920 [WP_034797105_1]

15. Orotate phosphoribosyltransferase, EC 2.4.2.10
   Orotidine 5'-phosphate + Diphosphate <-> Orotate + 5-Phospho-alpha-D-ribose 1-diphosphate  (cytosol)
   Genes: FA04_RS00555 [WP_034797234_1]

16. Glutamine phosphoribosyldiphosphate amidotransferase, EC 2.4.2.14
   L-Glutamine + H2O + 5-Phospho-alpha-D-ribose 1-diphosphate -> L-Glutamate + Diphosphate + 5-Phospho-beta-D-ribosylamine  (cytosol)
   Genes: purF [WP_034803990_1]

17. Phosphoribosylglycinamide synthase, EC 6.3.4.13
   ATP + Glycine + 5-Phospho-beta-D-ribosylamine <-> ADP + N1-(5-Phospho-D-ribosyl)glycinamide + H+ + Phosphate  (cytosol)
   Genes: purD [WP_034801104_1] or purM [WP_034803829_1]

18. Dihydroorotic acid (menaquinone-8)
   (S)-Dihydroorotate + Menaquinone 8 -> Menaquinol 8 + Orotate  (cytosol)
   Genes: FA04_RS00920 [WP_034797105_1]

19. Dihydoorotic acid dehydrogenase  irreversible, EC 1.3.99.11
   (S)-Dihydroorotate + O2 -> Hydrogen peroxide + Orotate  (cytosol)
   Genes: FA04_RS00920 [WP_034797105_1]

20. IMP dehydrogenase, EC 1.1.1.205
   H2O + IMP + Nicotinamide adenine dinucleotide -> H+ + Nicotinamide adenine dinucleotide - reduced + Xanthosine 5'-phosphate  (cytosol)
   Genes: FA04_RS21945 [WP_034799235_1] or guaB [WP_034800902_1] or FA04_RS28255 [WP_034805401_1]

21. GMP synthase, EC 6.3.5.2
   ATP + Ammonium + Xanthosine 5'-phosphate -> AMP + GMP + 2 H+ + Diphosphate  (cytosol)
   Genes: FA04_RS23105 [WP_034801988_1] or guaA [WP_034804526_1]

22. GMP synthase, EC 6.3.5.2
   ATP + L-Glutamine + H2O + Xanthosine 5'-phosphate -> AMP + L-Glutamate + GMP + 2 H+ + Diphosphate  (cytosol)
   Genes: FA04_RS23105 [WP_034801988_1] or guaA [WP_034804526_1]

23. Orotidine-5'-phosphate decarboxylase, EC 4.1.1.23
   H+ + Orotidine 5'-phosphate -> CO2 + UMP  (cytosol)
   Genes: pyrF [WP_034804475_1]

24. Phosphoribosylaminoimidazolesuccinocarboxamide synthase, EC 6.3.2.6
   5-amino-1-(5-phospho-D-ribosyl)imidazole-4-carboxylate + L-Aspartate + ATP -> (S)-2-[5-Amino-1-(5-phospho-D-ribosyl)imidazole-4-carboxamido]succinate + ADP + H+ + Phosphate  (cytosol)
   Genes: purC [WP_034794646_1] or WP_034803498.1

Genes: purB, FA04_RS14475, purH, FA04_RS15125, purE, FA04_RS05230, FA04_RS05980, FA04_RS00920, FA04_RS20075, FA04_RS11380, FA04_RS05225, pyrC, FA04_RS08945, purN, FA04_RS12730, purF, FA04_RS23105, guaA, FA04_RS21945, guaB, FA04_RS28255, pyrF, FA04_RS00555, purD, purM, purC, WP_034803498.1, purQ, purL

Subsystem: Purine and Pyrimidine Biosynthesis